Molybdopterin biosynthesis in Pyruvatibacter mobilis

Class: Cofactor biosynthesis. Proteins placed by automatic annotation (unreviewed entries).

Member: molybdopterin synthase (EC 2.8.1.12). Genes: GTQ45_14900 (A0A845QFH9)
  2 [molybdopterin-synthase sulfur-carrier protein]-C-terminal-Gly-aminoethanethioate + cyclic pyranopterin phosphate + H2O = molybdopterin + 2 [molybdopterin-synthase sulfur-carrier protein]-C-terminal Gly-Gly + 2 H(+) [RHEA:26333]
Member: molybdopterin molybdotransferase (EC 2.10.1.1). Genes: GTQ45_06700 (A0A845QAL8)
  adenylyl-molybdopterin + molybdate = Mo-molybdopterin + AMP + H(+) [RHEA:35047]
Member: GTP 3',8-cyclase (EC 4.1.99.22). Genes: moaA (GTQ45_06090, A0A845QA37)
  GTP + AH2 + S-adenosyl-L-methionine = (8S)-3',8-cyclo-7,8-dihydroguanosine 5'-triphosphate + 5'-deoxyadenosine + L-methionine + A + H(+) [RHEA:49576]
Member: cyclic pyranopterin monophosphate synthase (EC 4.6.1.17). Genes: moaC (GTQ45_07980, A0A845QBC6)
  (8S)-3',8-cyclo-7,8-dihydroguanosine 5'-triphosphate = cyclic pyranopterin phosphate + diphosphate [RHEA:49580]
Other members. Genes: GTQ45_06705 (A0A845QBA4), moaD (GTQ45_14895, A0A845QEK9)
